Organism: Rousettus aegyptiacus. Proteins placed by automatic annotation (unreviewed entries).

Member: aldose 1-epimerase (EC 5.1.3.3). Genes: HJG63_005434 (A0A7J8FHC7)
  alpha-D-glucose = beta-D-glucose [RHEA:10264]
  alpha-D-galactose = beta-D-galactose [RHEA:28675]
Member: UDP-glucose--hexose-1-phosphate uridylyltransferase (EC 2.7.7.12). Genes: HJG63_010587 (A0A7J8IL45)
  alpha-D-galactose 1-phosphate + UDP-alpha-D-glucose = alpha-D-glucose 1-phosphate + UDP-alpha-D-galactose [RHEA:13989]
Member: UDP-glucose 4-epimerase (EC 5.1.3.2); UDP-N-acetylglucosamine 4-epimerase (EC 5.1.3.7). Genes: HJG63_005430 (A0A7J8K8T1)
  UDP-alpha-D-glucose = UDP-alpha-D-galactose [RHEA:22168]
  UDP-N-acetyl-alpha-D-glucosamine = UDP-N-acetyl-alpha-D-galactosamine [RHEA:20517]
Member: aldose 1-epimerase (EC 5.1.3.3). Genes: HJG63_005434 (A0A7J8FGK8)
  alpha-D-galactose = beta-D-galactose [RHEA:28675]

Pathway: galactose metabolism (carbohydrate metabolism) in Rousettus aegyptiacus.
